Gap junction trafficking and regulation

Organism: Rattus norvegicus
Source: Reactome R-RNO-157858

Inferred computationally, by protein orthology, from the curated human pathway; names of forms and residue numbers follow that pathway's proteins.

PMID: 17108328, 8665925, 15033577, 15094346, 8522583, 15033576, 9861669, 11737941, 11146276

Parent pathway: Membrane Trafficking
Child pathways:
- Gap junction trafficking
- Regulation of gap junction activity

Participating genes (sub-pathways included) (27): Ap2m1, Clta, Cltb, Cltc, Dab2, Dnm1, Dnm2, Gja1, Gja10, Gja3, Gja4, Gja5, Gja8, Gjb1, Gjb2, Gjb3, Gjb4, Gjb5, Gjb6, Gjc1, Gjc2, Gjd2, Gjd3, Gjd4, Myo6, Src, Tjp1